Pathway: Pyrimidine metabolism - Acidithiobacillus ferrianus
KEGG pathway afh00240
Organism: Acidithiobacillus ferrianus (Prokaryotes > Bacteria > other Pseudomonadota > Acidithiobacillus)
Genes are placed on KEGG's reference pathway by orthology. The organism may not use every step.
Only part of this genome's gene assignments is listed here.
Class: Metabolism > Nucleotide metabolism

Pyrimidine deoxyribonucleotide biosynthesis, UDP => dTTP (module M00938, complete in this genome)
(1) UDP => dUDP. Reaction R02018.
(2) dUDP <=> dUTP. ATP + dUDP <=> ADP + dUTP (R02331, EC 2.7.4.6). Catalysed by nucleoside-diphosphate kinase: ndk (GL267_007855).
(3) dUTP => dUMP. dUTP + H2O <=> dUMP + Diphosphate (R02100, EC 3.6.1.23). Catalysed by dUTP diphosphatase: dut (GL267_001855).
(4) dUMP => dTMP. 5,10-Methylenetetrahydrofolate + dUMP + NADPH + H+ <=> Tetrahydrofolate + dTMP + NADP+ (R06613, EC 2.1.1.148). Catalysed by thymidylate synthase (FAD): thyX (GL267_005295).
(5) dTMP => dTDP. ATP + dTMP <=> ADP + dTDP (R02094, EC 2.7.4.9). Catalysed by dTMP kinase: tmk (GL267_010955).
(6) dTDP <=> dTTP. ATP + dTDP <=> ADP + dTTP (R02093, EC 2.7.4.6). Catalysed by nucleoside-diphosphate kinase: ndk.

Pyrimidine degradation, uracil => beta-alanine, thymine => 3-aminoisobutanoate (module M00046, complete in this genome)
(1) Uracil <=> 5,6-Dihydrouracil. 5,6-Dihydrouracil + NAD+ <=> Uracil + NADH + H+ (R00977, EC 1.3.1.1). Catalysed by dihydropyrimidine dehydrogenase (NAD+) subunit PreA: preA (GL267_003645).
(2) 5,6-Dihydrouracil <=> 3-Ureidopropionate. 5,6-Dihydrouracil + H2O <=> 3-Ureidopropionate (R02269, EC 3.5.2.2). Catalysed by dihydropyrimidinase: hydA (GL267_003650).
(3) 3-Ureidopropionate => beta-Alanine. Reaction R00905.
(4) New starting compound: Thymine <=> (R)-5,6-Dihydrothymine. (R)-5,6-Dihydrothymine + NAD+ <=> Thymine + NADH + H+ (R11026, EC 1.3.1.1). Catalysed by dihydropyrimidine dehydrogenase (NAD+) subunit PreA: preA.
(5) (R)-5,6-Dihydrothymine <=> (R)-3-Ureidoisobutyrate. (R)-5,6-Dihydrothymine + H2O <=> (R)-3-Ureidoisobutyrate (R03055, EC 3.5.2.2). Catalysed by dihydropyrimidinase: hydA.
(6) (R)-3-Ureidoisobutyrate => (R)-3-Amino-2-methylpropanoate. Reaction R04666.

Pyrimidine ribonucleotide biosynthesis, UMP => UDP/UTP,CDP/CTP (module M00052, partly present)
(1) UMP <=> UDP. ATP + UMP <=> ADP + UDP (R00158, EC 2.7.4.22). Catalysed by uridylate kinase: pyrH (GL267_009085).
(2) UDP <=> UTP. ATP + UDP <=> ADP + UTP (R00156, EC 2.7.4.6). Catalysed by nucleoside-diphosphate kinase: ndk.
(3) UTP => CTP. Reaction R00571 or R00573.
(4) CTP <=> CDP. ATP + CDP <=> ADP + CTP (R00570, EC 2.7.4.6). Catalysed by nucleoside-diphosphate kinase: ndk.

Further reactions
* L-Glutamine => Carbamoyl phosphate. 2 ATP + L-Glutamine + HCO3- + H2O <=> 2 ADP + Orthophosphate + L-Glutamate + Carbamoyl phosphate (R00575, EC 6.3.5.5). Catalysed by carbamoyl-phosphate synthase large subunit: carB (GL267_010235); carbamoyl-phosphate synthase small subunit: carA (GL267_010230).
* Orotate + 5-Phospho-alpha-D-ribose 1-diphosphate <=> Orotidine 5'-phosphate. Orotidine 5'-phosphate + Diphosphate <=> Orotate + 5-Phospho-alpha-D-ribose 1-diphosphate (R01870, EC 2.4.2.10). Catalysed by orotate phosphoribosyltransferase: pyrE (GL267_011720).
* Orotidine 5'-phosphate => UMP. Orotidine 5'-phosphate <=> UMP + CO2 (R00965, EC 4.1.1.23). Catalysed by orotidine-5'-phosphate decarboxylase: pyrF (GL267_011725).
* Uracil => UMP. UMP + Diphosphate <=> Uracil + 5-Phospho-alpha-D-ribose 1-diphosphate (R00966, EC 2.4.2.9). Catalysed by pyrimidine operon attenuation protein / uracil phosphoribosyltransferase: pyrR (GL267_000770).
* UMP => Uridine. UMP + H2O <=> Uridine + Orthophosphate (R00963, EC 3.1.3.5). Catalysed by 5'/3'-nucleotidase: surE (GL267_003840).
* Uridine <=> Uracil. Uridine + Orthophosphate <=> Uracil + alpha-D-Ribose 1-phosphate (R01876, EC 2.4.2.3). Catalysed by uridine phosphorylase: udp (GL267_003670).
* dUMP => dUDP. ATP + dUMP <=> ADP + dUDP (R02098, EC 2.7.4.9). Catalysed by dTMP kinase: tmk.
* dUMP => Deoxyuridine. dUMP + H2O <=> Deoxyuridine + Orthophosphate (R02102, EC 3.1.3.5). Catalysed by 5'/3'-nucleotidase: surE.
* Deoxyuridine <=> Uracil. Deoxyuridine + Orthophosphate <=> Uracil + 2-Deoxy-D-ribose 1-phosphate (R02484, EC 2.4.2.3). Catalysed by uridine phosphorylase: udp.
* dTMP => Thymidine. dTMP + H2O <=> Thymidine + Orthophosphate (R01569, EC 3.1.3.5). Catalysed by 5'/3'-nucleotidase: surE.
* CMP => Cytidine. CMP + H2O <=> Cytidine + Orthophosphate (R00511, EC 3.1.3.5). Catalysed by 5'/3'-nucleotidase: surE.
* CMP <=> CDP. ATP + CMP <=> ADP + CDP (R00512, EC 2.7.4.25). Catalysed by CMP/dCMP kinase: cmk (GL267_011745).
* dCDP <=> dCTP. ATP + dCDP <=> ADP + dCTP (R02326, EC 2.7.4.6). Catalysed by nucleoside-diphosphate kinase: ndk.
* dCMP => Deoxycytidine. dCMP + H2O <=> Deoxycytidine + Orthophosphate (R01664, EC 3.1.3.5). Catalysed by 5'/3'-nucleotidase: surE.
* dCMP <=> dCDP. ATP + dCMP <=> ADP + dCDP (R01665, EC 2.7.4.25). Catalysed by CMP/dCMP kinase: cmk.
* 2'-Deoxy-5-hydroxymethylcytidine-5'-diphosphate => 2'-Deoxy-5-hydroxymethylcytidine-5'-triphosphate. 2'-Deoxy-5-hydroxymethylcytidine-5'-diphosphate + ATP <=> 2'-Deoxy-5-hydroxymethylcytidine-5'-triphosphate + ADP (R00139, EC 2.7.4.6). Catalysed by nucleoside-diphosphate kinase: ndk.
* Deoxycytidine => Deoxyuridine. Deoxycytidine + H2O <=> Deoxyuridine + Ammonia (R02485, EC 3.5.4.5). Catalysed by cytidine deaminase: cdd (GL267_003665).
* dCTP => dUTP. dCTP + H2O <=> dUTP + Ammonia (R02325, EC 3.5.4.13). Catalysed by dCTP deaminase: dcd (GL267_012625).
* Cytidine => Uridine. Cytidine + H2O <=> Uridine + Ammonia (R01878, EC 3.5.4.5). Catalysed by cytidine deaminase: cdd.
* 3'-UMP => Uridine. 3'-UMP + H2O <=> Uridine + Orthophosphate (R01877, EC 3.1.3.6). Catalysed by 5'/3'-nucleotidase: surE.
* 3'-CMP => Cytidine. 3'-CMP + H2O <=> Cytidine + Orthophosphate (R02370, EC 3.1.3.6). Catalysed by 5'/3'-nucleotidase: surE.

Modules complete in this genome
* Pyrimidine degradation, uracil => beta-alanine, thymine => 3-aminoisobutanoate (M00046)
* Pyrimidine deoxyribonucleotide biosynthesis, UDP => dTTP (M00938)
